One subsystem of 9785 (GEMsforTrophicLevels), a genome-scale metabolic model of Loxodonta africana: 44 reactions and 16 genes.

reaction | equation | compartment | EC | gene rule | PMID
HMR_7501 | chondroitin sulfate A (GalNAc4S-GlcA) proteoglycan + H2O => [protein]-L-serine + chondroitin sulfate A (GalNAc4S-GlcA), free chain | lysosome | - | - | -
HMR_7502 | chondroitin sulfate A (GalNAc4S-GlcA), free chain + H2O => chondroitin sulfate A (GalNAc4S-GlcA), degradation product 1 + H+ + sulfate | lysosome | 3.1.6.12 | ARSB | -
HMR_7504 | chondroitin sulfate A (GalNAc4S-GlcA), degradation product 1 + H2O => chondroitin sulfate A (GalNAc4S-GlcA), degradation product 2 + N-acetylgalactosamine | lysosome | 3.2.1.52 | HEXA or HEXB or HEXD | -
HMR_7505 | chondroitin sulfate A (GalNAc4S-GlcA), degradation product 2 + H2O => chondroitin sulfate A (GalNAc4S-GlcA), degradation product 3 + glucuronate | lysosome | 3.2.1.31 | KL or GUSB | -
HMR_7506 | chondroitin sulfate A (GalNAc4S-GlcA), degradation product 3 + H2O => chondroitin sulfate A (GalNAc4S-GlcA), degradation product 4 + H+ + sulfate | lysosome | 3.1.6.12 | ARSB | -
HMR_7507 | chondroitin sulfate A (GalNAc4S-GlcA), degradation product 4 + H2O => chondroitin sulfate A (GalNAc4S-GlcA), degradation product 5 + N-acetylgalactosamine | lysosome | 3.2.1.35, 3.2.1.52 | HYAL1 or HYAL2 or HEXA or HEXB or HEXD or LOC100661612 or HYAL3 | -
HMR_7508 | chondroitin sulfate A (GalNAc4S-GlcA), degradation product 5 + 4 H2O => D-xylose + 2 galactose + glucuronate + H+ + sulfate | lysosome | - | - | -
HMR_7503 | chondroitin sulfate A (GalNAc4S-GlcA), free chain + 2 H2O => chondroitin sulfate A (GalNAc4S-GlcA), degradation product 2 + H+ + N-acetylgalactosamine + sulfate | lysosome | 3.2.1.35, 3.2.1.52 | HYAL1 or HYAL2 or HEXA or HEXB or HEXD or LOC100661612 or HYAL3 | -
HMR_7513 | chondroitin sulfate B - dermatan sulfate (IdoA2S-GalNAc4S) proteoglycan + H2O => [protein]-L-serine + chondroitin sulfate B - dermatan sulfate (IdoA2S-GalNAc4S), free chain | lysosome | - | - | -
HMR_7514 | chondroitin sulfate B - dermatan sulfate (IdoA2S-GalNAc4S), free chain + H2O => chondroitin sulfate B - dermatan sulfate (IdoA2S-GalNAc4S), degradation product 1 + H+ + sulfate | lysosome | 3.1.6.12 | ARSB | -
HMR_7516 | chondroitin sulfate B - dermatan sulfate (IdoA2S-GalNAc4S), degradation product 1 + H2O => chondroitin sulfate B - dermatan sulfate (IdoA2S-GalNAc4S), degradation product 2 + N-acetylgalactosamine | lysosome | 3.2.1.52 | HEXA or HEXB or HEXD | -
HMR_7517 | chondroitin sulfate B - dermatan sulfate (IdoA2S-GalNAc4S), degradation product 2 + H2O => chondroitin sulfate B - dermatan sulfate (IdoA2S-GalNAc4S), degradation product 3 + H+ + sulfate | lysosome | 3.1.6.13 | IDS | -
HMR_7518 | chondroitin sulfate B - dermatan sulfate (IdoA2S-GalNAc4S), degradation product 3 + H2O => chondroitin sulfate A (GalNAc4S-GlcA), degradation product 3 + L-iduronic acid | lysosome | 3.2.1.76 | IDUA | -
HMR_7515 | chondroitin sulfate B - dermatan sulfate (IdoA2S-GalNAc4S), free chain + 2 H2O => chondroitin sulfate B - dermatan sulfate (IdoA2S-GalNAc4S), degradation product 2 + H+ + N-acetylgalactosamine + sulfate | lysosome | 3.2.1.35, 3.2.1.52 | HYAL1 or HYAL2 or HEXA or HEXB or HEXD or LOC100661612 or HYAL3 | -
HMR_7525 | chondroitin sulfate C (GalNAc6S-GlcA) proteoglycan + H2O => [protein]-L-serine + chondroitin sulfate C (GalNAc6S-GlcA), free chain | lysosome | - | - | -
HMR_7526 | chondroitin sulfate C (GalNAc6S-GlcA), free chain + H2O => chondroitin sulfate C (GalNAc6S-GlcA), degradation product 1 + H+ + sulfate | lysosome | 3.1.6.4, 3.2.1.18, 3.2.1.23, 3.4.16.5 | CTSA and GLB1 and GALNS and NEU1 | -
HMR_7528 | chondroitin sulfate C (GalNAc6S-GlcA), degradation product 1 + H2O => chondroitin sulfate C (GalNAc6S-GlcA), degradation product 2 + N-acetylgalactosamine | lysosome | 3.2.1.52 | HEXA or HEXB or HEXD | -
HMR_7529 | chondroitin sulfate C (GalNAc6S-GlcA), degradation product 2 + H2O => chondroitin sulfate C (GalNAc6S-GlcA), degradation product 3 + glucuronate | lysosome | 3.2.1.31 | KL or GUSB | -
HMR_7530 | chondroitin sulfate C (GalNAc6S-GlcA), degradation product 3 + H2O => chondroitin sulfate C (GalNAc6S-GlcA), degradation product 4 + H+ + sulfate | lysosome | 3.1.6.4, 3.2.1.18, 3.2.1.23, 3.4.16.5 | CTSA and GLB1 and GALNS and NEU1 | -
HMR_7532 | chondroitin sulfate C (GalNAc6S-GlcA), degradation product 4 + H2O => chondroitin sulfate C (GalNAc6S-GlcA), degradation product 5 + N-acetylgalactosamine | lysosome | 3.2.1.52 | HEXA or HEXB or HEXD | -
HMR_7533 | chondroitin sulfate C (GalNAc6S-GlcA), degradation product 5 + 4 H2O => D-xylose + 2 galactose + glucuronate + H+ + sulfate | lysosome | - | - | -
HMR_7531 | chondroitin sulfate C (GalNAc6S-GlcA), degradation product 3 + 2 H2O => chondroitin sulfate C (GalNAc6S-GlcA), degradation product 5 + H+ + N-acetylgalactosamine + sulfate | lysosome | 3.2.1.52 | HEXA or HEXB or HEXD | -
HMR_7527 | chondroitin sulfate C (GalNAc6S-GlcA), free chain + 2 H2O => chondroitin sulfate C (GalNAc6S-GlcA), degradation product 2 + H+ + N-acetylgalactosamine + sulfate | lysosome | 3.2.1.52 | HEXA or HEXB or HEXD | -
HMR_7541 | chondroitin sulfate D (GlcNAc6S-GlcA2S) proteoglycan + H2O => [protein]-L-serine + chondroitin sulfate D (GlcNAc6S-GlcA2S), free chain | lysosome | - | - | -
HMR_7542 | chondroitin sulfate D (GlcNAc6S-GlcA2S), free chain + H2O => chondroitin sulfate D (GlcNAc6S-GlcA2S), degradation product 1 + H+ + sulfate | lysosome | 3.1.6.4, 3.2.1.18, 3.2.1.23, 3.4.16.5 | CTSA and GLB1 and GALNS and NEU1 | -
HMR_7544 | chondroitin sulfate D (GlcNAc6S-GlcA2S), degradation product 1 + H2O => chondroitin sulfate D (GlcNAc6S-GlcA2S), degradation product 2 + N-acetylgalactosamine | lysosome | 3.2.1.52 | HEXA or HEXB or HEXD | -
HMR_7545 | chondroitin sulfate D (GlcNAc6S-GlcA2S), degradation product 2 + H2O => chondroitin sulfate D (GlcNAc6S-GlcA2S), degradation product 3 + H+ + sulfate | lysosome | - | - | -
HMR_7546 | chondroitin sulfate D (GlcNAc6S-GlcA2S), degradation product 3 + H2O => chondroitin sulfate D (GlcNAc6S-GlcA2S), degradation product 4 + glucuronate | lysosome | 3.2.1.31 | KL or GUSB | -
HMR_7547 | chondroitin sulfate D (GlcNAc6S-GlcA2S), degradation product 4 + H2O => chondroitin sulfate D (GlcNAc6S-GlcA2S), degradation product 5 + H+ + sulfate | lysosome | 3.1.6.4, 3.2.1.18, 3.2.1.23, 3.4.16.5 | CTSA and GLB1 and GALNS and NEU1 | -
HMR_7549 | chondroitin sulfate D (GlcNAc6S-GlcA2S), degradation product 5 + H2O => chondroitin sulfate D (GlcNAc6S-GlcA2S), degradation product 6 + N-acetylgalactosamine | lysosome | 3.2.1.52 | HEXA or HEXB or HEXD | -
HMR_7550 | chondroitin sulfate D (GlcNAc6S-GlcA2S), degradation product 6 + H2O => chondroitin sulfate C (GalNAc6S-GlcA), degradation product 5 + H+ + sulfate | lysosome | - | - | -
HMR_7548 | chondroitin sulfate D (GlcNAc6S-GlcA2S), degradation product 4 + 2 H2O => chondroitin sulfate D (GlcNAc6S-GlcA2S), degradation product 6 + H+ + N-acetylgalactosamine + sulfate | lysosome | 3.2.1.52 | HEXA or HEXB or HEXD | -
HMR_7543 | chondroitin sulfate D (GlcNAc6S-GlcA2S), free chain + 2 H2O => chondroitin sulfate D (GlcNAc6S-GlcA2S), degradation product 2 + H+ + N-acetylgalactosamine + sulfate | lysosome | 3.2.1.52 | HEXA or HEXB or HEXD | -
HMR_7557 | chondroitin sulfate E (GalNAc4,6diS-GlcA) proteoglycan + H2O => [protein]-L-serine + chondroitin sulfate E (GalNAc4,6diS-GlcA), free chain | lysosome | - | - | -
HMR_7558 | chondroitin sulfate E (GalNAc4,6diS-GlcA), free chain + H2O => chondroitin sulfate E (GalNAc4,6diS-GlcA), degradation product 1 + H+ + sulfate | lysosome | 3.1.6.12 | ARSB | -
HMR_7560 | chondroitin sulfate E (GalNAc4,6diS-GlcA), degradation product 1 + H2O => chondroitin sulfate E (GalNAc4,6diS-GlcA), degradation product 2 + H+ + sulfate | lysosome | 3.1.6.4, 3.2.1.18, 3.2.1.23, 3.4.16.5 | CTSA and GLB1 and GALNS and NEU1 | -
HMR_7561 | chondroitin sulfate E (GalNAc4,6diS-GlcA), degradation product 2 + H2O => chondroitin sulfate E (GalNAc4,6diS-GlcA), degradation product 3 + N-acetylgalactosamine | lysosome | 3.2.1.52 | HEXA or HEXB or HEXD | -
HMR_7562 | chondroitin sulfate E (GalNAc4,6diS-GlcA), degradation product 3 + H2O => chondroitin sulfate E (GalNAc4,6diS-GlcA), degradation product 4 + glucuronate | lysosome | 3.2.1.31 | KL or GUSB | -
HMR_7563 | chondroitin sulfate E (GalNAc4,6diS-GlcA), degradation product 4 + 3 H2O => chondroitin sulfate E (GalNAc4,6diS-GlcA), degradation product 7 + 2 H+ + N-acetylgalactosamine + 2 sulfate | lysosome | 3.2.1.52 | HEXA or HEXB or HEXD | -
HMR_7567 | chondroitin sulfate E (GalNAc4,6diS-GlcA), degradation product 7 + 5 H2O => D-xylose + 2 galactose + glucuronate + 2 H+ + 2 sulfate | lysosome | - | - | -
HMR_7564 | chondroitin sulfate E (GalNAc4,6diS-GlcA), degradation product 4 + H2O => chondroitin sulfate E (GalNAc4,6diS-GlcA), degradation product 5 + H+ + sulfate | lysosome | 3.1.6.12 | ARSB | -
HMR_7565 | chondroitin sulfate E (GalNAc4,6diS-GlcA), degradation product 5 + H2O => chondroitin sulfate E (GalNAc4,6diS-GlcA), degradation product 6 + H+ + sulfate | lysosome | 3.4.16.5, 3.2.1.35, 3.1.6.4, 3.2.1.23 | CTSA or HYAL1 or HYAL2 or GLB1 or GALNS or LOC100661612 or HYAL3 | -
HMR_7566 | chondroitin sulfate E (GalNAc4,6diS-GlcA), degradation product 6 + H2O => chondroitin sulfate E (GalNAc4,6diS-GlcA), degradation product 7 + N-acetylgalactosamine | lysosome | 3.2.1.52 | HEXA or HEXB or HEXD | -
HMR_7559 | chondroitin sulfate E (GalNAc4,6diS-GlcA), free chain + 3 H2O => chondroitin sulfate E (GalNAc4,6diS-GlcA), degradation product 3 + 2 H+ + N-acetylgalactosamine + 2 sulfate | lysosome | 3.2.1.35, 3.2.1.52 | HYAL1 or HYAL2 or HEXA or HEXB or HEXD or LOC100661612 or HYAL3 | -

Subsystem: Chondroitin sulfate degradation